# Oxidative phosphorylation - Synechococcus elongatus PCC 7942 = FACHB-805
KEGG pathway syf00190
Organism: Synechococcus elongatus PCC 7942 = FACHB-805 (Prokaryotes > Bacteria > Cyanobacteriota > Synechococcus)
Projected from a reference pathway through KEGG orthologs, so not all of it need apply to this organism.
Class: Metabolism > Energy metabolism

[Reactions]
  Succinate + Quinone => Fumarate + Hydroquinone. Quinone + Succinate <=> Hydroquinone + Fumarate (R02164, EC 1.3.5.1). Catalysed by succinate dehydrogenase flavoprotein subunit: Synpcc7942_0641; succinate dehydrogenase iron-sulfur subunit: Synpcc7942_1533; succinate dehydrogenase cytochrome b subunit: Synpcc7942_0314.
  Ubiquinone + NADH + H+ => Ubiquinol + NAD+. Ubiquinone + NADH + H+ + 4 H+ <=> Ubiquinol + NAD+ + 4 H+ (R11945, EC 7.1.1.2). Catalysed by NAD(P)H-quinone oxidoreductase subunit 1: Synpcc7942_1343; NAD(P)H-quinone oxidoreductase subunit 2: Synpcc7942_1415; NAD(P)H-quinone oxidoreductase subunit 3: Synpcc7942_1180; NAD(P)H-quinone oxidoreductase subunit 4: Synpcc7942_1439, Synpcc7942_2092, Synpcc7942_0609, Synpcc7942_1976; NAD(P)H-quinone oxidoreductase subunit 4L: Synpcc7942_1346; NAD(P)H-quinone oxidoreductase subunit 5: Synpcc7942_0309, Synpcc7942_1977, Synpcc7942_2091; NAD(P)H-quinone oxidoreductase subunit 6: Synpcc7942_1345; NAD(P)H-quinone oxidoreductase subunit H: Synpcc7942_1743; NAD(P)H-quinone oxidoreductase subunit I: Synpcc7942_1344; NAD(P)H-quinone oxidoreductase subunit J: Synpcc7942_1182; NAD(P)H-quinone oxidoreductase subunit K: Synpcc7942_1181; NAD(P)H-quinone oxidoreductase subunit L: Synpcc7942_0413; NAD(P)H-quinone oxidoreductase subunit M: Synpcc7942_1982; NAD(P)H-quinone oxidoreductase subunit N: Synpcc7942_2234; bidirectional [NiFe] hydrogenase diaphorase subunit: Synpcc7942_0278; bidirectional [NiFe] hydrogenase diaphorase subunit: Synpcc7942_0279; bidirectional [NiFe] hydrogenase diaphorase subunit: Synpcc7942_2557.

[Other genes on the map]
  Synpcc7942_0198: type 2 NADH dehydrogenase [K03885; EC 1.6.5.9]
  Synpcc7942_0101: type 2 NADH dehydrogenase [K03885; EC 1.6.5.9]
  Synpcc7942_2600: protoheme IX farnesyltransferase [K02257; EC 2.5.1.141]
  Synpcc7942_2604: cytochrome c oxidase subunit III [K02276; EC 7.1.1.9]
  Synpcc7942_2603: Cytochrome-c oxidase [K02274; EC 7.1.1.9]
  Synpcc7942_2602: cytochrome c oxidase subunit II [K02275; EC 7.1.1.9]
  Synpcc7942_2601: putative cytochrome aa3 controlling protein [K02259; EC 1.17.99.9]
  Synpcc7942_0202: Cbb3-type cytochrome oxidase subunit 1-like [K00404; EC 7.1.1.9]
  Synpcc7942_1767: cytochrome oxidase d subunit I [K00425; EC 7.1.1.7]
  Synpcc7942_1766: cytochrome d ubiquinol oxidase, subunit II [K00426; EC 7.1.1.7]
  Synpcc7942_0336: ATP synthase F1, alpha subunit [K02111; EC 7.1.2.2, 7.2.2.1]
  Synpcc7942_2315: ATP synthase F1, beta subunit [K02112; EC 7.1.2.2, 7.2.2.1]
  Synpcc7942_0337: ATP synthase F1, gamma subunit [K02115]
  Synpcc7942_0335: ATP synthase F1, delta subunit [K02113]
  Synpcc7942_2316: ATP synthase F1, epsilon subunit [K02114]
  Synpcc7942_0331: ATP synthase F0, A subunit [K02108]
  Synpcc7942_0333: ATP synthase subunit B' [K02109]
  Synpcc7942_0334: F0F1-type ATP synthase subunit b-like [K02109]
  Synpcc7942_0332: ATP synthase F0, C subunit [K02110]
  Synpcc7942_1383: Inorganic diphosphatase [K01507; EC 3.6.1.1]
  Synpcc7942_1566: Polyphosphate kinase [K00937; EC 2.7.4.1]

[Modules complete in this genome]
  NAD(P)H:quinone oxidoreductase, chloroplasts and cyanobacteria (M00145)
  Cytochrome c oxidase, prokaryotes (M00155)
  F-type ATPase, prokaryotes and chloroplasts (M00157)
